# Cytoskeleton organisation > microtubular network > Kinesin microtubule-based motor protein activities > motor protein (Kinesin-U)

Organism: Populus trichocarpa
Source: MapMan bin assignment (PLAZA 5.0)

Genes assigned to this bin (6):
- LOC7465814 (kinesin-like protein KIN-UA)
- LOC7468436 (kinesin-like protein KIN-UC)
- LOC7478097 (kinesin-like protein KIN-UA)
- LOC7488906 (kinesin-like protein KIN-UB)
- LOC7494012 (kinesin-like protein KIN-UB)
- Potri.008G035400

Identifier: 20.1.3.13
Parent bin: Cytoskeleton organisation > microtubular network > Kinesin microtubule-based motor protein activities
